Chorismate biosynthesis in Brachybacterium muris UCD-AY4

Class: Metabolic intermediate biosynthesis. Proteins placed by automatic annotation (unreviewed entries).

Sub-pathway: chorismate from D-erythrose 4-phosphate and phosphoenolpyruvate
Step 1 of 7: 3-deoxy-7-phosphoheptulonate synthase (EC 2.5.1.54). Genes: D641_0111580 (A0A022KZ14)
  D-erythrose 4-phosphate + phosphoenolpyruvate + H2O = 7-phospho-2-dehydro-3-deoxy-D-arabino-heptonate + phosphate [RHEA:14717]
Step 2 of 7: 3-dehydroquinate synthase (EC 4.2.3.4). Genes: aroB (D641_0104685, A0A022L3G8)
  7-phospho-2-dehydro-3-deoxy-D-arabino-heptonate = 3-dehydroquinate + phosphate [RHEA:21968]
Step 3 of 7: 3-dehydroquinate dehydratase (EC 4.2.1.10). Genes: aroD (D641_0104680, A0A022KZ69)
  3-dehydroquinate = 3-dehydroshikimate + H2O [RHEA:21096]
Step 5 of 7: shikimate kinase (EC 2.7.1.71). Genes: aroK (D641_0104690, A0A022KXD8)
  shikimate + ATP = 3-phosphoshikimate + ADP + H(+) [RHEA:13121]
Step 6 of 7: 3-phosphoshikimate 1-carboxyvinyltransferase (EC 2.5.1.19). Genes: aroA (D641_0113515, A0A022KY05)
  3-phosphoshikimate + phosphoenolpyruvate = 5-O-(1-carboxyvinyl)-3-phosphoshikimate + phosphate [RHEA:21256]
Step 7 of 7: chorismate synthase (EC 4.2.3.5). Genes: aroC (D641_0104695, A0A022KWP0)
  5-O-(1-carboxyvinyl)-3-phosphoshikimate = chorismate + phosphate [RHEA:21020]
